Guanine degradation in Pseudomonas tritici

Class: Purine metabolism. Proteins placed by automatic annotation (unreviewed entries).

Sub-pathway: xanthine from guanine
Step 1 of 1: guanine deaminase (EC 3.5.4.3). Genes: guaD (HU722_0021655, A0A8H9YMF0)
  guanine + H2O + H(+) = xanthine + NH4(+) [RHEA:14665]
